# RNA processing > RNA export > receptor-mediated nuclear transport > nuclear transport receptor activities

Organism: Chenopodium quinoa
Source: MapMan bin assignment (MapMan store resource 546)

RNA processing > RNA export > receptor-mediated nuclear transport > nuclear transport receptor activities > tRNA export karyopherin (XPOT) (2):
aur62009889-ra, aur62001476-ra

RNA processing > RNA export > receptor-mediated nuclear transport > nuclear transport receptor activities > snRNA transport karyopherin (XPO5) (2):
aur62000939-ra, aur62005028-ra

Identifier: 16.3.1.1
Parent bin: RNA processing > RNA export > receptor-mediated nuclear transport
Child terms with annotated genes: RNA processing > RNA export > receptor-mediated nuclear transport > nuclear transport receptor activities > tRNA export karyopherin (XPOT) (2); RNA processing > RNA export > receptor-mediated nuclear transport > nuclear transport receptor activities > snRNA transport karyopherin (XPO5) (2)
